# Protein translocation

Organism: Marchantia polymorpha
Source: MapMan bin assignment (PLAZA 5.0)

Protein translocation > chloroplast (37):
- Mapoly0001s0151
- Mapoly0002s0128
- Mapoly0002s0130
- Mapoly0002s0142
- Mapoly0004s0037
- Mapoly0004s0170
- Mapoly0005s0040
- Mapoly0006s0053
- Mapoly0006s0083
- Mapoly0006s0110
- Mapoly0007s0079
- Mapoly0010s0061
- Mapoly0015s0158
- Mapoly0021s0145
- Mapoly0030s0036
- Mapoly0030s0137
- Mapoly0031s0030
- Mapoly0033s0078
- Mapoly0040s0008
- Mapoly0048s0095
- Mapoly0051s0037
- Mapoly0056s0018
- Mapoly0056s0020
- Mapoly0060s0112
- Mapoly0062s0099
- Mapoly0063s0085
- Mapoly0066s0055
- Mapoly0068s0019
- Mapoly0070s0085
- Mapoly0073s0063
- Mapoly0081s0059
- Mapoly0083s0037
- Mapoly0097s0055
- Mapoly0124s0043
- Mapoly0124s0048
- Mapoly0129s0002
- Mapoly0142s0007

Protein translocation > mitochondrion (23):
- Mapoly0001s0301
- Mapoly0004s0190
- Mapoly0009s0068
- Mapoly0011s0060
- Mapoly0014s0113
- Mapoly0015s0046
- Mapoly0016s0061
- Mapoly0019s0069
- Mapoly0020s0168
- Mapoly0022s0111
- Mapoly0024s0138
- Mapoly0028s0095
- Mapoly0032s0093
- Mapoly0034s0032
- Mapoly0036s0081
- Mapoly0037s0137
- Mapoly0045s0003
- Mapoly0052s0053
- Mapoly0070s0010
- Mapoly0085s0088
- Mapoly0138s0028
- Mapoly0168s0006
- Mapoly0226s0002

Protein translocation > endoplasmic reticulum (19):
Mapoly0062s0007 Mapoly0021s0093 Mapoly0042s0050 Mapoly0026s0117 Mapoly0001s0238 Mapoly0080s0045 Mapoly0153s0017 Mapoly0019s0063 Mapoly0007s0238 Mapoly0007s0078 Mapoly0159s0021 Mapoly0102s0012 Mapoly0090s0076 Mapoly0026s0118 Mapoly0092s0041 Mapoly0005s0007 Mapoly0004s0269 Mapoly0077s0006 Mapoly0007s0138

Protein translocation > peroxisome (15):
- Mapoly0102s0017
- Mapoly0029s0150
- Mapoly0097s0077
- Mapoly0037s0036
- Mapoly0047s0037
- Mapoly0173s0010
- Mapoly0030s0014
- Mapoly0064s0022
- Mapoly0037s0074
- Mapoly0029s0064
- Mapoly0045s0092
- Mapoly0003s0191
- Mapoly0080s0067
- Mapoly0082s0059
- Mapoly0052s0120

Protein translocation > nucleus (54):
Mapoly0001s0208 Mapoly0002s0001 Mapoly0002s0222 Mapoly0005s0044 Mapoly0005s0221 Mapoly0006s0069 Mapoly0006s0259 Mapoly0008s0081 Mapoly0010s0010 Mapoly0010s0124 Mapoly0011s0083 Mapoly0014s0033 Mapoly0014s0066 Mapoly0014s0213 Mapoly0015s0189 Mapoly0016s0112 Mapoly0016s0170 Mapoly0017s0001 Mapoly0019s0073 Mapoly0019s0146 Mapoly0022s0121 Mapoly0024s0112 Mapoly0027s0041 Mapoly0028s0046 Mapoly0028s0135
Mapoly0029s0100 Mapoly0035s0137 Mapoly0042s0082 Mapoly0043s0044 Mapoly0043s0050 Mapoly0052s0064 Mapoly0052s0095 Mapoly0055s0058 Mapoly0055s0098 Mapoly0056s0005 Mapoly0057s0097 Mapoly0061s0120 Mapoly0061s0124 Mapoly0069s0022 Mapoly0073s0079 Mapoly0074s0001 Mapoly0084s0068 Mapoly0088s0017 Mapoly0091s0014 Mapoly0107s0002 Mapoly0111s0020 Mapoly0117s0010 Mapoly0156s0024 Mapoly0176s0015 Mapoly0187s0007
Mapoly0226s0004 Mapoly0483s0001 Mapoly2166s0001 MapolyY_B0019

Protein translocation > plasmodesmata intercellular trafficking (1):
Mapoly0011s0138

Identifier: 23
Child terms with annotated genes: Protein translocation > chloroplast (37); Protein translocation > mitochondrion (23); Protein translocation > endoplasmic reticulum (19); Protein translocation > peroxisome (15); Protein translocation > nucleus (54); Protein translocation > plasmodesmata intercellular trafficking (1)
